L-lysine biosynthesis via AAA pathway in Salegentibacter salinarum

Class: Amino-acid biosynthesis. Proteins placed by automatic annotation (unreviewed entries).

Sub-pathway: L-lysine from L-alpha-aminoadipate (fungal route)
Step 3 of 3: saccharopine dehydrogenase (NAD(+), L-lysine-forming) (EC 1.5.1.7). Genes: APR41_14100 (A0A2N0U0L5)
  L-saccharopine + NAD(+) + H2O = L-lysine + 2-oxoglutarate + NADH + H(+) [RHEA:12440]
